Glycerolipid metabolism in Atractosteus spatula

Class: Lipid metabolism. Proteins placed by automatic annotation (unreviewed entries).

Member: diacylglycerol kinase (ATP) (EC 2.7.1.107). Genes: Dgkd_1 (GTO95_0018814, A0A8J7NM62)
  a 1,2-diacyl-sn-glycerol + ATP = a 1,2-diacyl-sn-glycero-3-phosphate + ADP + H(+) [RHEA:10272]
  1,2-di-(9Z-octadecenoyl)-sn-glycerol + ATP = 1,2-di-(9Z-octadecenoyl)-sn-glycero-3-phosphate + ADP + H(+) [RHEA:40327]
Member: diacylglycerol kinase (ATP) (EC 2.7.1.107); ceramide kinase (EC 2.7.1.138); acylglycerol kinase (EC 2.7.1.94). Genes: Agk (GTO95_0006770, A0A8J7NV59)
  a 1,2-diacyl-sn-glycerol + ATP = a 1,2-diacyl-sn-glycero-3-phosphate + ADP + H(+) [RHEA:10272]
  1,2-di-(9Z-octadecenoyl)-sn-glycerol + ATP = 1,2-di-(9Z-octadecenoyl)-sn-glycero-3-phosphate + ADP + H(+) [RHEA:40327]
  a 1-acyl-sn-glycerol + ATP = a 1-acyl-sn-glycero-3-phosphate + ADP + H(+) [RHEA:33747]
  1-(5Z,8Z,11Z,14Z-eicosatetraenoyl)-sn-glycerol + ATP = 1-(5Z,8Z,11Z,14Z-eicosatetraenoyl)-sn-glycero-3-phosphate + ADP + H(+) [RHEA:43328]
  1-hexadecanoyl-sn-glycerol + ATP = 1-hexadecanoyl-sn-glycero-3-phosphate + ADP + H(+) [RHEA:43308]
  N-(hexanoyl)sphing-4-enine + ATP = N-hexanoylsphing-4-enine 1-phosphate + ADP + H(+) [RHEA:43312]
  2-(5Z,8Z,11Z,14Z-eicosatetraenoyl)-glycerol + ATP = 2-(5Z,8Z,11Z,14Z-eicosatetraenoyl)-sn-glycero-3-phosphate + ADP + H(+) [RHEA:43316]
  a 2-acylglycerol + ATP = a 2-acyl-sn-glycerol 3-phosphate + ADP + H(+) [RHEA:39847]
  1-(9Z-octadecenoyl)-sn-glycerol + ATP = 1-(9Z-octadecenoyl)-sn-glycero-3-phosphate + ADP + H(+) [RHEA:41079]
  an N-acylsphing-4-enine + ATP = an N-acylsphing-4-enine 1-phosphate + ADP + H(+) [RHEA:17929]
  a monoacylglycerol + ATP = a monoacyl-sn-glycero-3-phosphate + ADP + H(+) [RHEA:19293]
Member: retinol O-fatty-acyltransferase (EC 2.3.1.76); diacylglycerol O-acyltransferase (EC 2.3.1.20). Genes: Dgat1_0 (GTO95_0008620, A0A8J7NXS7)
  1,2-di-(9Z-octadecenoyl)-glycerol + (9Z)-octadecenoate + H(+) = 1,2,3-tri-(9Z-octadecenoyl)-glycerol + H2O [RHEA:38379]
  hexadecane-1,2-diol + 2 hexadecanoyl-CoA = 1,2-O,O-dihexadecanoyl-1,2-hexadecanediol + 2 CoA [RHEA:38211]
  hexadecan-1-ol + hexadecanoyl-CoA = hexadecyl hexadecanoate + CoA [RHEA:38167]
  hexadecane-1,2-diol + hexadecanoyl-CoA = 2-hydroxyhexadecyl hexadecanoate + CoA [RHEA:38171]
  13-cis-retinol + hexadecanoyl-CoA = 13-cis-retinyl hexadecanoate + CoA [RHEA:55296]
  1,3-di-(9Z-octadecenoyl)-glycerol + (9Z)-octadecenoyl-CoA = 1,2,3-tri-(9Z-octadecenoyl)-glycerol + CoA [RHEA:38435]
  1-octadecanoyl-2-(5Z,8Z,11Z,14Z-eicosatetraenoyl)-sn-glycerol + (9Z)-octadecenoyl-CoA = 1-octadecanoyl-2-(5Z,8Z,11Z,14Z)-eicosatetraenoyl-3-(9Z)-octadecenoyl-sn-glycerol + CoA [RHEA:38307]
  all-trans-retinol + an acyl-CoA = an all-trans-retinyl ester + CoA [RHEA:11488]
  2-(9Z-octadecenoyl)-glycerol + hexadecanoyl-CoA = 1-hexadecanoyl-2-(9Z-octadecenoyl)-sn-glycerol + CoA [RHEA:38071]
  1-O-(9Z-octadecyl)-3-(9Z-octadecenoyl)-glycerol + (9Z)-octadecenoyl-CoA = 1-O-(9Z-octadecenyl)-2,3-di-(9Z-octadecenoyl)glycerol + CoA [RHEA:55344]
  1,2-di-(9Z-octadecenoyl)-sn-glycerol + (9Z)-octadecenoyl-CoA = 1,2,3-tri-(9Z-octadecenoyl)-glycerol + CoA [RHEA:38219]
  an acyl-CoA + a 1,2-diacyl-sn-glycerol = a triacyl-sn-glycerol + CoA [RHEA:10868]
  all-trans-retinol + hexadecanoyl-CoA = all-trans-retinyl hexadecanoate + CoA [RHEA:38175]
  2-(9Z-octadecenoyl)-glycerol + (9Z)-octadecenoyl-CoA = 1,2-di-(9Z-octadecenoyl)-sn-glycerol + CoA [RHEA:37911]
  1-(9Z-octadecenoyl)-glycerol + (9Z)-octadecenoyl-CoA = 1,2-di-(9Z-octadecenoyl)-glycerol + CoA [RHEA:37915]
  1-O-(9Z-octadecenyl)-glycerol + (9Z)-octadecenoyl-CoA = 1-O-(9Z-octadecyl)-3-(9Z-octadecenoyl)-glycerol + CoA [RHEA:55340]
  1,2-di-(9Z-octadecenoyl)-sn-glycerol + hexadecanoyl-CoA = 1,2-di-(9Z)-octadecenoyl-3-hexadecanoyl-sn-glycerol + CoA [RHEA:38163]
  2,3-di-(9Z)-octadecenoyl-sn-glycerol + (9Z)-octadecenoyl-CoA = 1,2,3-tri-(9Z-octadecenoyl)-glycerol + CoA [RHEA:38439]
Member: diacylglycerol kinase (ATP) (EC 2.7.1.107). Genes: Dgke (GTO95_0013063, A0A8J7NL62), Dgkd_0 (GTO95_0004508, A0A8J7NM85), Dgkh (GTO95_0001277, A0A8J7NWH5)
  1,2-di-(9Z-octadecenoyl)-sn-glycerol + ATP = 1,2-di-(9Z-octadecenoyl)-sn-glycero-3-phosphate + ADP + H(+) [RHEA:40327]
  a 1,2-diacyl-sn-glycerol + ATP = a 1,2-diacyl-sn-glycero-3-phosphate + ADP + H(+) [RHEA:10272]
Member: diacylglycerol kinase (ATP) (EC 2.7.1.107). Genes: Dgkz_0 (GTO95_0001806, A0A8J7TEP4)
  1,2-di-(9Z-octadecenoyl)-sn-glycerol + ATP = 1,2-di-(9Z-octadecenoyl)-sn-glycero-3-phosphate + ADP + H(+) [RHEA:40327]
  a 1,2-diacyl-sn-glycerol + ATP = a 1,2-diacyl-sn-glycero-3-phosphate + ADP + H(+) [RHEA:10272]
  1-octadecanoyl-2-(5Z,8Z,11Z,14Z-eicosatetraenoyl)-sn-glycerol + ATP = 1-octadecanoyl-2-(5Z,8Z,11Z,14Z-eicosatetraenoyl)-sn-glycero-3-phosphate + ADP + H(+) [RHEA:40323]
Member: diacylglycerol kinase (ATP) (EC 2.7.1.107). Genes: Dgkb_0 (GTO95_0018746, A0A8J7NPM4)
  1,2-di-(9Z-octadecenoyl)-sn-glycerol + ATP = 1,2-di-(9Z-octadecenoyl)-sn-glycero-3-phosphate + ADP + H(+) [RHEA:40327]
  a 1,2-diacyl-sn-glycerol + ATP = a 1,2-diacyl-sn-glycero-3-phosphate + ADP + H(+) [RHEA:10272]
  1-octadecanoyl-2-(5Z,8Z,11Z,14Z-eicosatetraenoyl)-sn-glycerol + ATP = 1-octadecanoyl-2-(5Z,8Z,11Z,14Z-eicosatetraenoyl)-sn-glycero-3-phosphate + ADP + H(+) [RHEA:40323]
  1,2-didecanoyl-sn-glycerol + ATP = 1,2-didecanoyl-sn-glycero-3-phosphate + ADP + H(+) [RHEA:43428]
Member: diacylglycerol kinase (ATP) (EC 2.7.1.107); alkylglycerol kinase (EC 2.7.1.93). Genes: Dgka (GTO95_0014126, A0A8J7TC22)
  1,2-di-(9Z-octadecenoyl)-sn-glycerol + ATP = 1,2-di-(9Z-octadecenoyl)-sn-glycero-3-phosphate + ADP + H(+) [RHEA:40327]
  a 1,2-diacyl-sn-glycerol + ATP = a 1,2-diacyl-sn-glycero-3-phosphate + ADP + H(+) [RHEA:10272]
  1-octadecanoyl-2-(5Z,8Z,11Z,14Z-eicosatetraenoyl)-sn-glycerol + ATP = 1-octadecanoyl-2-(5Z,8Z,11Z,14Z-eicosatetraenoyl)-sn-glycero-3-phosphate + ADP + H(+) [RHEA:40323]
  1,2-didecanoyl-sn-glycerol + ATP = 1,2-didecanoyl-sn-glycero-3-phosphate + ADP + H(+) [RHEA:43428]
  a 1-O-alkyl-sn-glycerol + ATP = a 1-O-alkyl-sn-glycero-3-phosphate + ADP + H(+) [RHEA:16937]
  1-O-hexadecyl-2-acetyl-sn-glycerol + ATP = 1-O-hexadecyl-2-acetyl-sn-glycero-3-phosphate + ADP + H(+) [RHEA:41676]
  1-O-hexadecyl-sn-glycerol + ATP = 1-O-hexadecyl-sn-glycero-3-phosphate + ADP + H(+) [RHEA:41672]
  1-O-alkyl-2-acyl-sn-glycerol + ATP = 1-O-alkyl-2-acyl-sn-glycero-3-phosphate + ADP + H(+) [RHEA:44072]
  1-O-hexadecyl-2-(9Z-octadecenoyl)-sn-glycerol + ATP = 1-O-hexadecyl-2-(9Z-octadecenoyl)-sn-glycero-3-phosphate + ADP + H(+) [RHEA:40407]
  1-O-hexadecyl-2-(5Z,8Z,11Z,14Z-eicosatetraenoyl)-sn-glycerol + ATP = 1-O-hexadecyl-2-(5Z,8Z,11Z,14Z-eicosatetraenoyl)-sn-glycero-3-phosphate + ADP + H(+) [RHEA:40403]
  1-hexadecanoyl-2-(9Z-octadecenoyl)-sn-glycerol + ATP = 1-hexadecanoyl-2-(9Z-octadecenoyl)-sn-glycero-3-phosphate + ADP + H(+) [RHEA:43416]
  1,2-dihexadecanoyl-sn-glycerol + ATP = 1,2-dihexadecanoyl-sn-glycero-3-phosphate + ADP + H(+) [RHEA:63324]
  2-(9Z-octadecenoyl)-glycerol + ATP = 2-(9Z-octadecenoyl)-sn-glycero-3-phosphate + ADP + H(+) [RHEA:63328]
